Pathway: ABC transporters - Zootoca vivipara (common lizard)
KEGG pathway zvi02010
Organism: Zootoca vivipara (common lizard) (Eukaryotes > Animals > Reptiles > Squamata)
The steps and any description are KEGG's general ones. This genome's genes are matched to them by orthology.
Class: Environmental Information Processing > Membrane transport

[Genes]
- CFTR (118090952): cystic fibrosis transmembrane conductance regulator isoform X1 [K05031; EC 5.6.1.6]
- ABCC8 (118087500): ATP-binding cassette sub-family C member 8 isoform X1 [K05032]
- ABCC9 (118090847): ATP-binding cassette sub-family C member 9 isoform X1 [K05033]
- ABCA1 (118075295): phospholipid-transporting ATPase ABCA1 [K05641]
- ABCA7 (118086011): phospholipid-transporting ATPase ABCA7 [K05641]
- ABCA3 (118092545): ATP-binding cassette sub-family A member 3 [K05643]
- ABCA4 (118088378): retinal-specific phospholipid-transporting ATPase ABCA4 [K05644]
- ABCA12 (118096789): ATP-binding cassette sub-family A member 12 [K05646]
- 118079651: ATP-binding cassette sub-family A member 5-like isoform X1 [K05648]
- ABCA5 (118079657): ATP-binding cassette sub-family A member 5 isoform X1 [K05648]
- 118079652: ATP-binding cassette sub-family A member 9-like isoform X1 [K05651]
- TAP1 (118080216): antigen peptide transporter 1 [K05653; EC 7.4.2.14]
- TAP2 (118081173): antigen peptide transporter 2 isoform X1 [K05654; EC 7.4.2.14]
- ABCB8 (118092277): mitochondrial potassium channel ATP-binding subunit [K05655]
- ABCB9 (118076373): ATP-binding cassette sub-family B member 9 [K05656]
- ABCB10 (118081896): ATP-binding cassette sub-family B member 10, mitochondrial [K05657]
- ABCB1 (118091953): ATP-dependent translocase ABCB1 isoform X1 [K05658; EC 7.6.2.2]
- ABCB5 (118092006): ATP-binding cassette sub-family B member 5 isoform X1 [K05660]
- ABCB6 (118090790): ATP-binding cassette sub-family B member 6, mitochondrial [K05661]
- ABCB7 (118084176): ATP-binding cassette sub-family B member 7, mitochondrial isoform X1 [K05662]
- ABCB11 (118093678): bile salt export pump isoform X1 [K05664]
- LOC118092540 (118092540): multidrug resistance-associated protein 1-like isoform X1 [K05665; EC 7.6.2.3]
- ABCC2 (118093970): canalicular multispecific organic anion transporter 1 isoform X1 [K05666]
- ABCC3 (118079783): canalicular multispecific organic anion transporter 2 [K05667]
- ABCC5 (118093853): multidrug resistance-associated protein 5 isoform X1 [K05668]
- ABCC6 (118092959): multidrug resistance-associated protein 6-like [K05669]
- LOC118084808 (118084808): multidrug resistance-associated protein 1-like isoform X1 [K05670]
- ABCC12 (118086797): multidrug resistance-associated protein 9 [K05672]
- ABCC4 (118084641): multidrug resistance-associated protein 4 isoform X1 [K05673]
- ABCC10 (118081791): multidrug resistance-associated protein 7 [K05674]
- ABCD1 (118097540): ATP-binding cassette sub-family D member 1 [K05675; EC 7.6.2.4]
- ABCD2 (118090604): ATP-binding cassette sub-family D member 2 [K05676; EC 7.6.2.4]
- ABCD3 (118088352): ATP-binding cassette sub-family D member 3 isoform X1 [K05677; EC 7.6.2.4]
- ABCD4 (118081950): lysosomal cobalamin transporter ABCD4 isoform X1 [K05678; EC 7.6.2.8]
- ABCG1 (118085191): ATP-binding cassette sub-family G member 1 isoform X1 [K05679]
- ABCG4 (118097209): ATP-binding cassette sub-family G member 4 [K05680]
- 118083541: broad substrate specificity ATP-binding cassette transporter ABCG2-like [K05681]
- ABCG2 (118083605): broad substrate specificity ATP-binding cassette transporter ABCG2-like [K05681]
- 118096106: broad substrate specificity ATP-binding cassette transporter ABCG2-like isoform X1 [K05681]
- 118096281: broad substrate specificity ATP-binding cassette transporter ABCG2-like [K05681]
- ABCG5 (118083109): ATP-binding cassette sub-family G member 5 [K05683]
- ABCG8 (118083108): ATP-binding cassette sub-family G member 8 isoform X1 [K05684]
